Protein biosynthesis > ribosome biogenesis > large ribosomal subunit (LSU) > LSU proteome > component *(uL22)
Solanum tuberosum, MapMan bin assignment (Mercator4 v7, UniTato)

Identifier: 17.1.2.1.23
Parent bin: Protein biosynthesis > ribosome biogenesis > large ribosomal subunit (LSU) > LSU proteome

Genes assigned to this bin (3):
- Soltu.DM.03G024620
- Soltu.DM.06G027020
- Soltu.DM.06G027030
